Transport, Outer Membrane Porin in Lysobacter capsici 55
Subsystem of EMBL GEMs Lysobacter capsici 55, a genome-scale metabolic model of Lysobacter capsici 55. It holds 68 reactions and 4 genes.
The model file names no subsystems; reactions are grouped by the subsystem or pathway that their identifiers have in BiGG, VMH, KEGG or MetaCyc, so a group may be only a fragment of its pathway.

1. 3 hydroxyphenylacetic acid transport via diffusion extracellular to periplasm
   3 Hydroxyphenylacetic acid [extracellular space] <=> 3 Hydroxyphenylacetic acid [periplasm]
   Genes: WP_057921875.1

2. LalaDgluMdapDala (pentapeptide) transport via diffusion (extracellular to periplasm)
   L-alanine-D-glutamate-meso-2,6-diaminoheptanedioate-D-alanine [extracellular space] <=> L-alanine-D-glutamate-meso-2,6-diaminoheptanedioate-D-alanine [periplasm]

3. Acetate transport via diffusion (extracellular to periplasm)
   Acetate [extracellular space] <=> Acetate [periplasm]
   Genes: WP_057922437.1

4. Alpha-ketoglutarate transport via diffusion (extracellular to periplasm)
   2-Oxoglutarate [extracellular space] <=> 2-Oxoglutarate [periplasm]

5. D-alanyl-D-alanine (DalaDala) transport via diffusion (extracellular to periplasm)
   D-Alanyl-D-alanine [extracellular space] <=> D-Alanyl-D-alanine [periplasm]

6. L-alanine transport via diffusion (extracellular to periplasm)
   L-Alanine [extracellular space] <=> L-Alanine [periplasm]

7. Arsenite transport via diffusion (extracellular to periplasm)
   Arsenite [extracellular space] <=> Arsenite [periplasm]

8. L-aspartate transport via diffusion (extracellular to periplasm)
   L-Aspartate [extracellular space] <=> L-Aspartate [periplasm]

9. Butyrate transport via diffusion (extracellular to periplasm)
   Butyrate (n-C4:0) [extracellular space] <=> Butyrate (n-C4:0) [periplasm]
   Genes: WP_057922437.1

10. Calcium (Ca+2) transport via diffusion (extracellular to periplasm), EC 3.6.3.8
   Calcium [extracellular space] <=> Calcium [periplasm]
   Genes: WP_057922437.1

11. Cadmium (Cd+2) transport via diffusion (extracellular to periplasm)
   Cadmium [extracellular space] <=> Cadmium [periplasm]
   Genes: WP_057922437.1

12. Citrate transport via diffusion (extracellular to periplasm)
   Citrate [extracellular space] <=> Citrate [periplasm]

13. Cellobiose transport transport via diffusion extracellular to periplasm
   Cellobiose [extracellular space] <=> Cellobiose [periplasm]
   Genes: WP_057921875.1

14. Cellobiose transport via permease
   Cellobiose [periplasm] => Cellobiose [cytosol]

15. Chloride (Cl-1) transport via diffusion (extracellular to periplasm)
   Chloride [extracellular space] <=> Chloride [periplasm]
   Genes: WP_057922437.1

16. CO2 transport via diffusion (extracellular to periplasm)
   CO2 [extracellular space] <=> CO2 [periplasm]
   Genes: WP_057922437.1

17. Cobalt (Co+2) transport via diffusion (extracellular to periplasm)
   Co2+ [extracellular space] <=> Co2+ [periplasm]
   Genes: WP_057922437.1

18. Copper (Cu+2) transport via diffusion (extracellular to periplasm)
   Cu2+ [extracellular space] <=> Cu2+ [periplasm]
   Genes: WP_057922437.1

19. Copper (Cu+1) transport via diffusion (extracellular to periplasm)
   Cu+ [extracellular space] <=> Cu+ [periplasm]
   Genes: WP_057922437.1

20. D-Alanine transport via diffusion (extracellular to periplasm)
   D-Alanine [extracellular space] <=> D-Alanine [periplasm]

21. D-arabinose transport via diffusion (extracellular to periplasm)
   D Arabinose [extracellular space] <=> D Arabinose [periplasm]
   Genes: WP_057921875.1

22. Decanoate transport via diffusion (extracellular to periplasm)
   Decanoate (n-C10:0) [extracellular space] <=> Decanoate (n-C10:0) [periplasm]

23. Ethanolamine transport via diffusion (extracellular)
   Ethanolamine [extracellular space] <=> Ethanolamine [periplasm]

24. Ethanol transport via diffusion (extracellular to periplasm)
   Ethanol [extracellular space] <=> Ethanol [periplasm]
   Genes: WP_057922437.1

25. Iron (II) transport via diffusion (extracellular to periplasm)
   Fe2+ [extracellular space] <=> Fe2+ [periplasm]
   Genes: WP_057922437.1

26. Iron (III) transport via diffusion (extracellular to periplasm)
   Fe3+ [extracellular space] <=> Fe3+ [periplasm]
   Genes: WP_057922437.1

27. Formate transport via diffusion (extracellular to periplasm)
   Formate [extracellular space] <=> Formate [periplasm]
   Genes: WP_057922437.1

28. Fumarate transport via diffusion (extracellular to periplasm)
   Fumarate [extracellular space] <=> Fumarate [periplasm]

29. Glycero-3-phospho-1-inositol transport via diffusion (extracellular to periplasm)
   Sn-Glycero-3-phospho-1-inositol [extracellular space] <=> Sn-Glycero-3-phospho-1-inositol [periplasm]

30. D-galactose transport via diffusion (extracellular to periplasm)
   D-Galactose [extracellular space] <=> D-Galactose [periplasm]

31. D-galacturonate transport via diffusion (extracellular to periplasm)
   D-Galacturonate [extracellular space] <=> D-Galacturonate [periplasm]
   Genes: WP_057922437.1

32. Glucose transport via diffusion (extracellular to periplasm)
   D-Glucose [extracellular space] <=> D-Glucose [periplasm]
   Genes: WP_082648531.1

33. D-glucuronat transport via diffusion (extracellular to periplasm)
   D-Glucuronate [extracellular space] <=> D-Glucuronate [periplasm]
   Genes: WP_057922437.1

34. Glycolate transport via diffusion (extracellular to periplasm)
   Glycolate [extracellular space] <=> Glycolate [periplasm]

35. Glycerol transport via diffusion (extracellular to periplasm)
   Glycerol [extracellular space] <=> Glycerol [periplasm]
   Genes: WP_057922437.1 or WP_082648531.1

36. Glycine transport via diffusion (extracellular to periplasm)
   Glycine [extracellular space] <=> Glycine [periplasm]

37. H2O transport via diffusion (extracellular to periplasm)
   H2O [extracellular space] <=> H2O [periplasm]
   Genes: WP_057922437.1 or WP_057922771.1 (can also be spontaneous)

38. Hydrogen transport via diffusion (extracellular to periplasm)
   H2 [extracellular space] <=> H2 [periplasm]
   Genes: WP_057922437.1

39. Proton transport via diffusion (extracellular to periplasm)
   H+ [extracellular space] <=> H+ [periplasm]
   Genes: WP_057922437.1

40. Hypoxanthine transport via diffusion (extracellular to periplasm)
   Hypoxanthine [extracellular space] <=> Hypoxanthine [periplasm]
   Genes: WP_057922437.1

41. Citrate transport via diffusion extracellular to periplasm
   Isocitrate [extracellular space] <=> Isocitrate [periplasm]

42. L-isoleucine transport via diffusion (extracellular to periplasm)
   L-Isoleucine [extracellular space] <=> L-Isoleucine [periplasm]
   Genes: WP_057922437.1

43. Potassium transport via diffusion (extracellular to periplasm)
   Potassium [extracellular space] <=> Potassium [periplasm]
   Genes: WP_057922437.1

44. L-leucine transport via diffusion (extracellular to periplasm)
   L-Leucine [extracellular space] <=> L-Leucine [periplasm]
   Genes: WP_057922437.1

45. L-lactate transport via diffusion (extracellular to periplasm)
   L-Lactate [extracellular space] <=> L-Lactate [periplasm]

46. L-lysine transport via diffusion (extracellular to periplasm)
   L-Lysine [extracellular space] <=> L-Lysine [periplasm]
   Genes: WP_057922437.1

47. D-Malate transport via diffusion (extracellular to periplasm)
   D-Malate [extracellular space] <=> D-Malate [periplasm]

48. Methanol transport via diffusion (extracellular to periplasm)
   Methanol [extracellular space] <=> Methanol [periplasm]
   Genes: WP_057922437.1

49. Magnesium (Mg+2) transport via diffusion (extracellular to periplasm)
   Magnesium [extracellular space] <=> Magnesium [periplasm]
   Genes: WP_057922437.1

50. Manganese (Mn+2) transport via diffusion (extracellular to periplasm)
   Mn2+ [extracellular space] <=> Mn2+ [periplasm]
   Genes: WP_057922437.1

51. Molybdate transport via diffusion (extracellular to periplasm)
   Molybdate [extracellular space] <=> Molybdate [periplasm]
   Genes: WP_057922437.1

52. Sodium transport via diffusion (extracellular to periplasm)
   Sodium [extracellular space] <=> Sodium [periplasm]
   Genes: WP_057922437.1

53. Ammonia transport via diffusion (extracellular to periplasm)
   Ammonium [extracellular space] <=> Ammonium [periplasm]
   Genes: WP_057922437.1 (can also be spontaneous)

54. Nickel transport via diffusion (extracellular to periplasm)
   Nickel [extracellular space] <=> Nickel [periplasm]
   Genes: WP_057922437.1

55. Nitrite transport via diffusion (extracellular to periplasm)
   Nitrite [extracellular space] <=> Nitrite [periplasm]
   Genes: WP_057922437.1

56. Nitrate transport via diffusion (extracellular to periplasm)
   Nitrate [extracellular space] <=> Nitrate [periplasm]
   Genes: WP_057922437.1

57. Oxaloacetate transport via diffusion extracellular to periplasm, EC 5.3.2.2
   Oxaloacetate [extracellular space] <=> Oxaloacetate [periplasm]

58. Octanoate transport via diffusion (extracellular to periplasm)
   Octanoate (n-C8:0) [extracellular space] <=> Octanoate (n-C8:0) [periplasm]

59. Orotate transport via diffusion (extracellular to periplasm)
   Orotate [extracellular space] <=> Orotate [periplasm]

60. Phosphate transport via diffusion (extracellular to periplasm)
   Phosphate [extracellular space] <=> Phosphate [periplasm]
   Genes: WP_057922437.1

61. Propionate transport via diffusion
   Propionate (n-C3:0) [extracellular space] <=> Propionate (n-C3:0) [periplasm]
   Genes: WP_057922437.1

62. Pyruvate transport via diffusion (extracellular to periplasm)
   Pyruvate [extracellular space] <=> Pyruvate [periplasm]
   Genes: WP_057922437.1

63. Raffinose transport transport via diffusion extracellular to periplasm
   Raffinose [extracellular space] <=> Raffinose [periplasm]
   Genes: WP_057921875.1

64. Sulfite transport via diffusion (extracellular to periplasm)
   Sulfite [extracellular space] <=> Sulfite [periplasm]
   Genes: WP_057922437.1

65. Sulfate transport via diffusion (extracellular to periplasm)
   Sulfate [extracellular space] <=> Sulfate [periplasm]
   Genes: WP_057922437.1

66. D-tartrate transport via diffusion (extracellular to periplasm)
   D-tartrate [extracellular space] <=> D-tartrate [periplasm]

67. Thiosulfate transport via diffusion (extracellular to periplasm)
   Thiosulfate [extracellular space] <=> Thiosulfate [periplasm]
   Genes: WP_057922437.1

68. Zinc (Zn+2) transport via diffusion (extracellular to periplasm)
   Zinc [extracellular space] <=> Zinc [periplasm]
   Genes: WP_057922437.1